Organism: Halorubrum aidingense JCM 13560. Proteins placed by automatic annotation (unreviewed entries).

Member: tRNA-guanine(15) transglycosylase (EC 2.4.2.48). Genes: tgtA (C461_09746, M0PB53)
  guanosine(15) in tRNA + 7-cyano-7-carbaguanine = 7-cyano-7-carbaguanosine(15) in tRNA + guanine [RHEA:43164]
Other members. Genes: C461_09756 (M0P9S2)

Pathway: archaeosine-tRNA biosynthesis (trna modification) in Halorubrum aidingense JCM 13560.
